Pyridoxal 5'-phosphate salvage in Psychrobacter immobilis

Class: Cofactor metabolism. Proteins placed by automatic annotation (unreviewed entries).

Sub-pathway: pyridoxal 5'-phosphate from pyridoxine 5'-phosphate
Step 1 of 1: pyridoxal 5'-phosphate synthase (EC 1.4.3.5). Genes: pdxH (C8D84_12111, A0A2V1ZS00)
  pyridoxine 5'-phosphate + O2 = pyridoxal 5'-phosphate + H2O2 [RHEA:15149]
  pyridoxamine 5'-phosphate + O2 + H2O = pyridoxal 5'-phosphate + H2O2 + NH4(+) [RHEA:15817]
